One subsystem of KBase model GCF_001439585.2, a genome-scale metabolic model of Aneurinibacillus sp. XH2: 41 reactions and 33 genes.
The model file names no subsystems; reactions are grouped by the subsystem or pathway that their identifiers have in BiGG, VMH, KEGG or MetaCyc, so a group may be only a fragment of its pathway.

- Phosphate + Inosine <=> HYXN + Ribose 1-phosphate in the cytosol. inosine:phosphate alpha-D-ribosyltransferase (EC 2.4.2.1, 2.4.2.15), encoded by ACH33_RS12935 and ACH33_RS12930 and ACH33_RS14875. KEGG R01863.
- PRPP + HYXN => PPi + H+ + IMP in the cytosol. IMP:diphosphate phospho-D-ribosyltransferase (EC 2.4.2.8), encoded by ACH33_RS18165. KEGG R01132.
- GTP + L-Aspartate + IMP => Phosphate + GDP + 2 H+ + Adenylosuccinate in the cytosol. IMP:L-aspartate ligase (GDP-forming) (EC 6.3.4.4), encoded by ACH33_RS00510. KEGG R01135.
- Adenylosuccinate <=> AMP + Fumarate in the cytosol. N6-(1,2-dicarboxyethyl)AMP AMP-lyase (fumarate-forming) (EC 4.3.2.2), encoded by ACH33_RS16315. KEGG R01083.
- SAICAR <=> H+ + Fumarate + AICAR in the cytosol. 1-(5'-Phosphoribosyl)-5-amino-4-(N-succinocarboxamide)-imidazole AMP-lyase (EC 4.3.2.2), encoded by ACH33_RS16315. KEGG R04559.
- 10-Formyltetrahydrofolate + AICAR <=> Tetrahydrofolate + FAICAR in the cytosol. 10-Formyltetrahydrofolate:5'-phosphoribosyl-5-amino-4-imidazolecarboxamide formyltransferase (EC 2.1.2.3), encoded by ACH33_RS16275. KEGG R04560.
- 10-Formyltetrahydrofolate + GAR <=> H+ + Tetrahydrofolate + N-Formyl-GAR in the cytosol. 10-Formyltetrahydrofolate:5'-phosphoribosylglycinamide formyltransferase (EC 2.1.2.2), encoded by ACH33_RS16280. KEGG R04325.
- H2O + ATP + L-Glutamine + N-Formyl-GAR => ADP + Phosphate + L-Glutamate + H+ + 5'-Phosphoribosylformylglycinamidine in the cytosol. 5'-Phosphoribosylformylglycinamide:L-glutamine amido-ligase (ADP-forming) (EC 6.3.5.3), encoded by ACH33_RS16295 and ACH33_RS16305 and ACH33_RS16300. KEGG R04463.
- ATP + 5'-Phosphoribosylformylglycinamidine <=> ADP + Phosphate + H+ + AIR in the cytosol. 2-(Formamido)-N1-(5-phosphoribosyl)acetamidine cyclo-ligase (ADP-forming) (EC 6.3.3.1), encoded by ACH33_RS16285. KEGG R04208.
- H2O + IMP <=> FAICAR in the cytosol. IMP 1,2-hydrolase (decyclizing) (EC 2.1.2.3, 3.5.4.10), encoded by ACH33_RS16275. KEGG R01127.
- H2O + NAD + IMP <=> NADH + H+ + XMP in the cytosol. IMP:NAD+ oxidoreductase (EC 1.1.1.205), encoded by ACH33_RS00330 and ACH33_RS10965. KEGG R01130.
- H2O + ATP + L-Glutamine + XMP => PPi + AMP + L-Glutamate + 3 H+ + GMP in the cytosol. Xanthosine-5'-phosphate:L-glutamine amido-ligase (AMP-forming) (EC 6.3.5.2), encoded by ACH33_RS16340. KEGG R01231.
- ATP + H+ + GMP <=> ADP + GDP in the cytosol. ATP:GMP phosphotransferase (EC 2.7.4.8), encoded by ACH33_RS06910. KEGG R00332.
- Phosphate + Deoxyinosine <=> HYXN + deoxyribose-1-phosphate in the cytosol. Deoxyinosine:orthophosphate ribosyltransferase (EC 2.4.2.1, 2.4.2.4), encoded by ACH33_RS12935 and ACH33_RS12930 and ACH33_RS14875. KEGG R02748.
- Phosphate + Deoxyadenosine <=> Adenine + deoxyribose-1-phosphate in the cytosol. Deoxyadenosine:orthophosphate ribosyltransferase (EC 2.4.2.1), encoded by ACH33_RS12935 and ACH33_RS12930 and ACH33_RS14875. KEGG R02557.
- PRPP + Adenine => PPi + AMP + H+ in the cytosol. AMP:diphosphate phospho-D-ribosyltransferase (EC 2.4.2.7, 2.4.2.8), encoded by ACH33_RS04380. KEGG R00190.
- Phosphate + Adenosine <=> Adenine + Ribose 1-phosphate in the cytosol. Adenosine:phosphate alpha-D-ribosyltransferase (EC 2.4.2.1), encoded by ACH33_RS12935 and ACH33_RS12930 and ACH33_RS14875. KEGG R01561.
- Phosphate + Guanosine <=> Guanine + Ribose 1-phosphate in the cytosol. guanosine:phosphate alpha-D-ribosyltransferase (EC 2.4.2.1, 2.4.2.15), encoded by ACH33_RS12935 and ACH33_RS12930 and ACH33_RS14875. KEGG R02147.
- PRPP + Guanine => PPi + H+ + GMP in the cytosol. GMP:diphosphate 5-phospho-alpha-D-ribosyltransferase (EC 2.4.2.22, 2.4.2.7, 2.4.2.8), encoded by ACH33_RS18165. KEGG R01229.
- Phosphate + Deoxyguanosine <=> Guanine + deoxyribose-1-phosphate in the cytosol. Deoxyguanosine:orthophosphate ribosyltransferase (EC 2.4.2.1, 2.4.2.4), encoded by ACH33_RS12935 and ACH33_RS12930 and ACH33_RS14875. KEGG R01969.
- Phosphate + Xanthosine <=> XAN + Ribose 1-phosphate in the cytosol. Xanthosine:orthophosphate ribosyltransferase (EC 2.4.2.-, 2.4.2.1), encoded by ACH33_RS12935 and ACH33_RS12930 and ACH33_RS14875. KEGG R02297.
- PRPP + XAN => PPi + H+ + XMP in the cytosol. XMP:pyrophosphate phosphoribosyltransferase (EC 2.4.2.22, 2.4.2.8), encoded by ACH33_RS18165 or ACH33_RS03525. KEGG R02142.
- ATP + AMP + H+ <=> 2 ADP in the cytosol. ATP:AMP phosphotransferase (EC 2.7.4.3), encoded by ACH33_RS17555. KEGG R00127.
- H+ + 5'-Phosphoribosyl-4-carboxy-5-aminoimidazole => CO2 + AIR in the cytosol. 1-(5-Phospho-D-ribosyl)-5-amino-4-imidazolecarboxylate carboxy-lyase (EC 4.1.1.21), encoded by (ACH33_RS16325 and ACH33_RS16320) or ACH33_RS16320 or ACH33_RS16325. KEGG R04209.
- 5-Hydroxy-2-oxo-4-ureido-2,5-dihydro-1H-imidazole-5-carboxylate => CO2 + (R)-Allantoin in the cytosol. rxn04457, no gene assigned. KEGG R06605.
- H2O + L-Glutamine + PRPP => PPi + L-Glutamate + H+ + 5-Phosphoribosylamine in the cytosol. 5-phosphoribosylamine:diphosphate phospho-alpha-D-ribosyltransferase (glutamate-amidating) (EC 2.4.2.14), encoded by ACH33_RS16290. KEGG R01072.
- ATP + Glycine + 5-Phosphoribosylamine => ADP + Phosphate + H+ + GAR in the cytosol. 5-Phospho-D-ribosylamine:glycine ligase (ADP-forming) (EC 6.3.4.13), encoded by ACH33_RS16270. KEGG R04144.
- ATP + GDP <=> ADP + GTP in the cytosol. ATP:GDP phosphotransferase (EC 2.7.4.6), encoded by ACH33_RS12375. KEGG R00330.
- ATP + H+ + dGMP <=> ADP + dGDP in the cytosol. ATP:(d)GMP phosphotransferase (EC 2.7.4.12, 2.7.4.8), encoded by ACH33_RS06910. KEGG R02090.
- ATP + dGDP <=> ADP + dGTP in the cytosol. ATP:dGDP phosphotransferase (EC 2.7.4.6), encoded by ACH33_RS12375. KEGG R01857.
- H2O + dGTP <=> Deoxyguanosine + Triphosphate in the cytosol. dGTP triphosphohydrolase (EC 3.1.5.1), encoded by ACH33_RS01150. KEGG R01856.
- ATP + L-Aspartate + 5'-Phosphoribosyl-4-carboxy-5-aminoimidazole => ADP + Phosphate + H+ + SAICAR in the cytosol. 1-(5-Phosphoribosyl)-5-amino-4-carboxyimidazole:L-aspartate ligase (ADP-forming) (EC 6.3.2.6), encoded by ACH33_RS16310. KEGG R04591.
- ATP + IDP <=> ADP + ITP in the cytosol. ATP:IDP phosphotransferase (EC 2.7.4.6), encoded by ACH33_RS12375. KEGG R00722.
- H2O + ADPribose => AMP + 2 H+ + ribose-5-phosphate in the cytosol. ADPribose ribophosphohydrolase (EC 3.6.1.-, 3.6.1.13, 3.6.1.21), encoded by ACH33_RS12975. KEGG R01054_C00117xC03736.
- ADP + trdrd => H2O + dADP + trdox in the cytosol. 2'-Deoxyadenosine 5'-diphosphate:oxidized-thioredoxin 2'-oxidoreductase (EC 1.17.4.1), encoded by ACH33_RS16585 or ACH33_RS16590. KEGG R02017.
- ATP + H+ + dAMP <=> ADP + dADP in the cytosol. ATP:dAMP phosphotransferase (EC 2.7.4.11, 2.7.4.3), encoded by ACH33_RS17555. KEGG R01547.
- ATP + dADP <=> ADP + dATP in the cytosol. ATP:dADP phosphotransferase (EC 2.7.4.6), encoded by ACH33_RS12375. KEGG R01137.
- ATP + Sulfate <=> PPi + APS in the cytosol. ATP:sulfate adenylyltransferase (EC 2.7.7.4), encoded by ACH33_RS15525. KEGG R00529.
- ATP + APS <=> ADP + 3-phosphoadenylylsulfate + H+ in the cytosol. ATP:adenylylsulfate 3'-phosphotransferase (EC 2.7.1.25), encoded by ACH33_RS15520. KEGG R00509.
- ATP + GTP <=> AMP + 2 H+ + Guanosine 5'-triphosphate,3'-diphosphate in the cytosol. ATP:GTP 3'-diphosphotransferase (EC 2.7.6.5), encoded by ACH33_RS04385 or ACH33_RS12565. KEGG R00429.
- GDP + trdrd => H2O + dGDP + trdox in the cytosol. 2'-Deoxyguanosine 5'-diphosphate:oxidized-thioredoxin 2'-oxidoreductase (EC 1.17.4.1), encoded by ACH33_RS16585 or ACH33_RS16590. KEGG R02019.

Genes: ACH33_RS18165, ACH33_RS12935, ACH33_RS12930, ACH33_RS14875, ACH33_RS16315, ACH33_RS15520, ACH33_RS17555, ACH33_RS16325, ACH33_RS16320, ACH33_RS16340, ACH33_RS04380, ACH33_RS16290, ACH33_RS12375, ACH33_RS00510, ACH33_RS01150, ACH33_RS06910, ACH33_RS16310, ACH33_RS03525, ACH33_RS16275, ACH33_RS12975, ACH33_RS16270, ACH33_RS16585, ACH33_RS16590, ACH33_RS15525, ACH33_RS04385, ACH33_RS12565, ACH33_RS16285, ACH33_RS00330, ACH33_RS10965, ACH33_RS16295, ACH33_RS16305, ACH33_RS16300, ACH33_RS16280

Subsystem: Purine metabolism